Glyoxylate cycle in Ruegeria meonggei

Class: Carbohydrate metabolism. Proteins placed by automatic annotation (unreviewed entries).

Sub-pathway: (S)-malate from isocitrate
Step 2 of 2: malate synthase (EC 2.3.3.9). Genes: glcB (RUM8411_00623, A0A1X6YGT5)
  glyoxylate + acetyl-CoA + H2O = (S)-malate + CoA + H(+) [RHEA:18181]
